Organism: Aspergillus leporis. Proteins placed by automatic annotation (unreviewed entries).

Sub-pathway: 2-dehydro-3-deoxy-D-gluconate from pectin
Step 1 of 5: pectinesterase (EC 3.1.1.11). Genes: BDV29DRAFT_161483 (A0A5N5WMA4), BDV29DRAFT_198225 (A0A5N5WQI6)
  [(1->4)-alpha-D-galacturonosyl methyl ester](n) + n H2O = [(1->4)-alpha-D-galacturonosyl](n) + n methanol + n H(+) [RHEA:22380]

Not placed at a step:
Other members. Genes: BDV29DRAFT_198644 (A0A5N5XAD0)

Pathway: pectin degradation (glycan metabolism) in Aspergillus leporis.
